Carbohydrate-active enzymes of one genome, by CAZy family (locus or protein name [GenBank protein]).
Glycoside Hydrolases (GH) in 8 proteins; GlycosylTransferases (GT) in 7 proteins; Carbohydrate Esterases (CE) in 1 proteins

GH17+GT2 (1): PACF725_4088 [VZR90290.1]
GH24 (2): PACF725_0624 [VZR79784.1]; PACF725_3381 [VZR88192.1]
GH39 (1): PACF725_2884 [VZR86724.1]
GH166+CE21 (1): PACF725_1986 [VZR84005.1]
GH186 (1): PACF725_5442 [VZR94433.1]
GHnc (2): PACF725_2089 [VZR84323.1]; PACF725_1023 [VZR81010.1]
GT4 (2): PACF725_5846 [VZR95618.1]; PACF725_5847 [VZR95621.1]
GT119 (2): PACF725_4729 [VZR92355.1]; PACF725_1021 [VZR81004.1]
GT121 (1): PACF725_5362 [VZR94194.1]
GT131 (1): PACF725_1674 [VZR83054.1]

The entry described above is Pseudomonas aeruginosa C7-25.